Lipoprotein biosynthesis (signal peptide cleavage) in Pseudomonas syringae pv. coryli

Class: Protein modification. Proteins placed by automatic annotation (unreviewed entries).

Other members. Genes: lspA (ALO75_01818, A0A0P9NRE2)
